# Pinene, camphor and geraniol degradation - Agrobacterium pusense CFBP5875
KEGG pathway rpus00907
Organism: Agrobacterium pusense CFBP5875 (Prokaryotes > Bacteria > Alphaproteobacteria > Agrobacterium)
Derived from the reference map by orthology, which does not show that the pathway is active here.
Class: Metabolism > Metabolism of terpenoids and polyketides

Reactions
  3-Hydroxy-3-(4-methylpent-3-en-1-yl)glutaryl-CoA => 7-Methyl-3-oxo-6-octenoyl-CoA. 3-Hydroxy-3-(4-methylpent-3-en-1-yl)glutaryl-CoA <=> 7-Methyl-3-oxo-6-octenoyl-CoA + Acetate (R08090, EC 4.1.3.4). Catalysed by hydroxymethylglutaryl-CoA lyase: CFBP5875_16355.
  (2E)-5-Methylhexa-2,4-dienoyl-CoA => 3-Hydroxy-5-methylhex-4-enoyl-CoA. (2E)-5-Methylhexa-2,4-dienoyl-CoA + H2O <=> 3-Hydroxy-5-methylhex-4-enoyl-CoA (R08093, EC 4.2.1.17). Catalysed by enoyl-CoA hydratase: CFBP5875_14160; 3-hydroxyacyl-CoA dehydrogenase / enoyl-CoA hydratase / 3-hydroxybutyryl-CoA epimerase: CFBP5875_00720.
  3-Hydroxy-5-methylhex-4-enoyl-CoA => 5-Methyl-3-oxo-4-hexenoyl-CoA. 3-Hydroxy-5-methylhex-4-enoyl-CoA + NAD+ <=> 5-Methyl-3-oxo-4-hexenoyl-CoA + NADH + H+ (R08094, EC 1.1.1.35). Catalysed by 3-hydroxyacyl-CoA dehydrogenase / enoyl-CoA hydratase / 3-hydroxybutyryl-CoA epimerase: CFBP5875_00720.
  cis-2-Methyl-5-isopropylhexa-2,5-dienoyl-CoA => 3-Hydroxy-2,6-dimethyl-5-methylene-heptanoyl-CoA. cis-2-Methyl-5-isopropylhexa-2,5-dienoyl-CoA + H2O <=> 3-Hydroxy-2,6-dimethyl-5-methylene-heptanoyl-CoA (R06411, EC 4.2.1.17). Catalysed by enoyl-CoA hydratase: CFBP5875_14160; 3-hydroxyacyl-CoA dehydrogenase / enoyl-CoA hydratase / 3-hydroxybutyryl-CoA epimerase: CFBP5875_00720.
  trans-2-Methyl-5-isopropylhexa-2,5-dienoyl-CoA => 3-Hydroxy-2,6-dimethyl-5-methylene-heptanoyl-CoA. trans-2-Methyl-5-isopropylhexa-2,5-dienoyl-CoA + H2O <=> 3-Hydroxy-2,6-dimethyl-5-methylene-heptanoyl-CoA (R06412, EC 4.2.1.17). Catalysed by enoyl-CoA hydratase: CFBP5875_14160; 3-hydroxyacyl-CoA dehydrogenase / enoyl-CoA hydratase / 3-hydroxybutyryl-CoA epimerase: CFBP5875_00720.
